Amino sugar and nucleotide sugar metabolism - Parabacteroides goldsteinii
KEGG pathway pgol00520
Organism: Parabacteroides goldsteinii (Prokaryotes > Bacteria > Bacteroidota > Parabacteroides)
Genes are placed on KEGG's reference pathway by orthology. The organism may not use every step.
Class: Metabolism > Carbohydrate metabolism

GDP-Man biosynthesis, Man => GDP-Man (module M01015, complete in this genome)
(1) D-Mannose => D-Mannose 6-phosphate. ATP + D-Mannose <=> ADP + D-Mannose 6-phosphate (R01326, EC 2.7.1.1). Catalysed by hexokinase: K6V26_24865.
(2) D-Mannose 6-phosphate <=> D-Mannose 1-phosphate (R01818, EC 5.4.2.8). Catalysed by phosphomannomutase: glmM (K6V26_13445).
(3) D-Mannose 1-phosphate <=> GDP-mannose. GTP + D-Mannose 1-phosphate <=> Diphosphate + GDP-mannose (R00885, EC 2.7.7.13). Catalysed by mannose-1-phosphate guanylyltransferase: K6V26_24410, K6V26_00730.

GDP-L-Fuc biosynthesis, L-Fuc => GDP-L-Fuc (module M01001, complete in this genome)
(1) L-Fucose => L-Fucose 1-phosphate. ATP + L-Fucose <=> ADP + L-Fucose 1-phosphate (R03161, EC 2.7.1.52). Catalysed by fucokinase / fucose-1-phosphate guanylyltransferase: fkp (K6V26_04000).
(2) L-Fucose 1-phosphate <=> GDP-L-fucose. GTP + L-Fucose 1-phosphate <=> Diphosphate + GDP-L-fucose (R01951, EC 2.7.7.30). Catalysed by fucokinase / fucose-1-phosphate guanylyltransferase: fkp.

UDP-Glc biosynthesis, Glc => UDP-Glc (module M00549, partly present)
(1) alpha-D-Glucose => alpha-D-Glucose 6-phosphate. ATP + alpha-D-Glucose <=> ADP + alpha-D-Glucose 6-phosphate (R01786, EC 2.7.1.1, 2.7.1.2). Catalysed by hexokinase: K6V26_24865; glucokinase: K6V26_03400, K6V26_12025, K6V26_17300.
(2) alpha-D-Glucose 6-phosphate <=> D-Glucose 1-phosphate. D-Glucose 1-phosphate <=> alpha-D-Glucose 6-phosphate (R00959, EC 5.4.2.2). Catalysed by phosphoglucomutase: K6V26_01240.
(3) D-Glucose 1-phosphate <=> UDP-glucose. Reaction R00289. No gene is listed for this step.

UDP-Xyl/L-Ara biosynthesis, UDP-Glc => UDP-Xyl => UDP-L-Ala (module M00997, partly present)
(1) UDP-glucose => UDP-glucuronate. UDP-glucose + H2O + 2 NAD+ <=> UDP-glucuronate + 2 NADH + 2 H+ (R00286, EC 1.1.1.22). Catalysed by UDPglucose 6-dehydrogenase: K6V26_11420, K6V26_21185.
(2) UDP-glucuronate => UDP-D-xylose. UDP-glucuronate <=> UDP-D-xylose + CO2 (R01384, EC 4.1.1.35). Catalysed by UDP-glucuronate decarboxylase: K6V26_07335, K6V26_11415, K6V26_21190.
(3) UDP-D-xylose <=> UDP-L-arabinose. Reaction R01473. No gene is listed for this step.

Further reactions
UDP-N-acetyl-alpha-D-glucosamine => UDP-N-acetyl-3-(1-carboxyvinyl)-D-glucosamine. Phosphoenolpyruvate + UDP-N-acetyl-alpha-D-glucosamine <=> UDP-N-acetyl-3-(1-carboxyvinyl)-D-glucosamine + Orthophosphate (R00660, EC 2.5.1.7). Catalysed by UDP-N-acetylglucosamine 1-carboxyvinyltransferase: murA (K6V26_14605).
UDP-N-acetyl-3-(1-carboxyvinyl)-D-glucosamine => UDP-N-acetylmuramate. UDP-N-acetylmuramate + NAD+ <=> UDP-N-acetyl-3-(1-carboxyvinyl)-D-glucosamine + NADH + H+ (R03191, EC 1.3.1.98). Catalysed by UDP-N-acetylmuramate dehydrogenase: murB (K6V26_05775).
UDP-N-acetyl-3-(1-carboxyvinyl)-D-glucosamine => UDP-N-acetylmuramate. UDP-N-acetylmuramate + NADP+ <=> UDP-N-acetyl-3-(1-carboxyvinyl)-D-glucosamine + NADPH + H+ (R03192, EC 1.3.1.98). Catalysed by UDP-N-acetylmuramate dehydrogenase: murB.
D-Fructose 6-phosphate <=> D-Mannose 6-phosphate. D-Mannose 6-phosphate <=> D-Fructose 6-phosphate (R00772, EC 5.3.1.8). Catalysed by mannose-6-phosphate isomerase: K6V26_05900.
alpha-D-Galactose => alpha-D-Galactose 1-phosphate. ATP + alpha-D-Galactose <=> ADP + alpha-D-Galactose 1-phosphate (R01092, EC 2.7.1.6). Catalysed by galactokinase: galK (K6V26_12545).
UDP-glucose <=> UDP-alpha-D-galactose (R00291, EC 5.1.3.2). Catalysed by UDP-glucose 4-epimerase: galE (K6V26_03105).
D-Glucosamine 6-phosphate => D-Fructose 6-phosphate. D-Glucosamine 6-phosphate + H2O <=> D-Fructose 6-phosphate + Ammonia (R00765, EC 3.5.99.6). Catalysed by glucosamine-6-phosphate deaminase: K6V26_14230, K6V26_18460.
UDP-N-acetyl-alpha-D-glucosamine <=> UDP-N-acetyl-D-galactosamine (R00418, EC 5.1.3.7). Catalysed by UDP-N-acetylglucosamine/UDP-N-acetyl-alpha-D-glucosaminouronate 4-epimerase: K6V26_00670.
UDP-N-acetyl-alpha-D-glucosamine <=> UDP-N-acetyl-D-mannosamine (R00420, EC 5.1.3.14). Catalysed by UDP-N-acetylglucosamine 2-epimerase (non-hydrolysing): wecB (K6V26_04015), wecB (K6V26_05385), wecB (K6V26_13160).
N-Acetyl-D-glucosamine <=> N-Acetyl-D-mannosamine (R01207, EC 5.1.3.8). Catalysed by N-acylglucosamine 2-epimerase: K6V26_22085.
N-Acetyl-D-glucosamine 6-phosphate => D-Glucosamine 6-phosphate. N-Acetyl-D-glucosamine 6-phosphate + H2O <=> D-Glucosamine 6-phosphate + Acetate (R02059, EC 3.5.1.25). Catalysed by N-acetylglucosamine-6-phosphate deacetylase: nagA (K6V26_14285), nagA (K6V26_14290).
D-Glucosamine => D-Glucosamine 6-phosphate. ATP + D-Glucosamine <=> ADP + D-Glucosamine 6-phosphate (R01961, EC 2.7.1.1). Catalysed by hexokinase: K6V26_24865.
Chitobiose => N-Acetyl-D-glucosamine. Chitobiose + H2O <=> 2 N-Acetyl-D-glucosamine (R00022, EC 3.2.1.52). Catalysed by hexosaminidase: K6V26_08450, K6V26_09700, K6V26_10620, K6V26_10970, K6V26_12220, K6V26_20455, K6V26_20715, K6V26_21625, K6V26_21800, K6V26_26300, K6V26_26440, K6V26_26560.
N-Acetylmuramic acid 6-phosphate <=> N-Acetyl-D-glucosamine 6-phosphate. (R)-Lactate + N-Acetyl-D-glucosamine 6-phosphate <=> N-Acetylmuramic acid 6-phosphate + H2O (R08555, EC 4.2.1.126). Catalysed by N-acetylmuramic acid 6-phosphate etherase: murQ (K6V26_28005).
alpha-D-Glucose 6-phosphate <=> beta-D-Fructose 6-phosphate (R02740, EC 5.3.1.9). Catalysed by glucose-6-phosphate isomerase: K6V26_03805; glucose-6-phosphate isomerase, archaeal: K6V26_03395, K6V26_03405.
alpha-D-Glucose 6-phosphate <=> D-Fructose 6-phosphate (R13199, EC 5.3.1.9). Catalysed by glucose-6-phosphate isomerase: K6V26_03805; glucose-6-phosphate isomerase, archaeal: K6V26_03395, K6V26_03405.
Arabinan => L-Arabinose. Arabinan + H2O <=> Arabinan + L-Arabinose (R01762, EC 3.2.1.55). Catalysed by alpha-L-arabinofuranosidase: K6V26_04780, K6V26_17190.
GDP-L-fucose <=> GDP-4-dehydro-6-deoxy-D-mannose. GDP-L-fucose + NADP+ <=> GDP-4-dehydro-6-deoxy-D-mannose + NADPH + H+ (R05692, EC 1.1.1.271). Catalysed by GDP-L-fucose synthase: K6V26_10685.
D-Fructose => D-Fructose 6-phosphate. ATP + D-Fructose <=> ADP + D-Fructose 6-phosphate (R00760, EC 2.7.1.1, 2.7.1.4). Catalysed by hexokinase: K6V26_24865; fructokinase: K6V26_04700, K6V26_21785, K6V26_25305.

Other genes on the map
K6V26_14075: dihydrodipicolinate synthase family protein [K01639; EC 4.1.3.3]
K6V26_22080: dihydrodipicolinate synthase family protein [K01639; EC 4.1.3.3]
wecC (K6V26_04055): UDP-N-acetyl-D-mannosamine dehydrogenase [K02472; EC 1.1.1.336]
wecC (K6V26_13205): UDP-N-acetyl-D-mannosamine dehydrogenase [K02472; EC 1.1.1.336]
K6V26_21195: Gfo/Idh/MocA family oxidoreductase [K13020; EC 1.1.1.335]
K6V26_21200: DegT/DnrJ/EryC1/StrS family aminotransferase [K13017; EC 2.6.1.98]
K6V26_16485: N-acetyltransferase [K13018; EC 2.3.1.201]
wecB (K6V26_13515): UDP-N-acetylglucosamine 2-epimerase (non-hydrolyzing) [K13019; EC 5.1.3.23]
K6V26_04070: nucleotide sugar dehydrogenase [K02474; EC 1.1.1.136, 1.1.1.-]
K6V26_21290: nucleotide sugar dehydrogenase [K02474; EC 1.1.1.136, 1.1.1.-]
K6V26_00675: nucleotide sugar dehydrogenase [K02474; EC 1.1.1.136, 1.1.1.-]
K6V26_10525: polysaccharide biosynthesis protein [K15894; EC 4.2.1.115]
K6V26_11955: polysaccharide biosynthesis protein [K15894; EC 4.2.1.115]
gmd (K6V26_10680): GDP-mannose 4,6-dehydratase [K01711; EC 4.2.1.47]

Compounds on the reference map, across all species
UDP-glucose; D-Glucose; UDP-N-acetyl-alpha-D-glucosamine; UDP-alpha-D-galactose; D-Fructose 6-phosphate; D-Fructose; GDP-mannose; D-Glucose 1-phosphate; CMP-N-acetylneuraminate; N-Acetyl-D-glucosamine; D-Mannose; UDP-glucuronate; D-Xylose; UDP-D-xylose; D-Glucuronate; UDP-N-acetyl-D-galactosamine; D-Arabinose; L-Arabinose; alpha-D-Glucose; N-Acetylneuraminate; D-Mannose 6-phosphate; GDP-L-fucose; D-Glucosamine; D-Galacturonate; D-Glucosamine 6-phosphate; N-Acetyl-D-glucosamine 6-phosphate; GDP-glucose; alpha-D-Galactose 1-phosphate; Chitin; ADP-glucose; CDP-glucose; UDP-D-galacturonate; D-Mannose 1-phosphate; N-Acetyl-D-mannosamine; alpha-D-Glucose 6-phosphate; Pectin; Chitosan; UDP-L-arabinose; GDP-D-mannuronate; alpha-D-Galactose; Ferricytochrome b5; Ferrocytochrome b5; L-Fucose; UDP-N-acetylmuramate; N-Acetyl-D-galactosamine; UDP-N-acetyl-D-mannosamine; CDP-4-dehydro-6-deoxy-D-glucose; GDP-4-dehydro-6-deoxy-D-mannose; UDP-apiose; Chitobiose; CDP-abequose; UDP-L-rhamnose; GDP-L-galactose; 1,4-beta-D-Xylan; Arabinan; N-Acetylmuramate; GDP-6-deoxy-D-talose; L-Fucose 1-phosphate; GDP-6-deoxy-D-mannose; N-Glycoloyl-neuraminate; CDP-3,6-dideoxy-D-glucose; CDP-3,6-dideoxy-D-mannose; CMP-N-glycoloylneuraminate; UDP-alpha-D-galactofuranose; beta-L-Arabinose 1-phosphate; 1-Phospho-alpha-D-galacturonate; UDP-4-dehydro-6-deoxy-D-glucose; N-Acetyl-D-mannosamine 6-phosphate; CDP-4-dehydro-3,6-dideoxy-D-glucose; N-Acetyl-alpha-D-glucosamine 1-phosphate; UDP-N-acetyl-2-amino-2-deoxy-D-glucuronate; UDP-2-acetamido-4-dehydro-2,6-dideoxyglucose; UDP-2-acetamido-4-amino-2,4,6-trideoxy-alpha-D-glucose; UDP-N-acetyl-3-(1-carboxyvinyl)-D-glucosamine; D-Glucuronate 1-phosphate; D-Glucosaminide; alpha-D-Glucosamine 1-phosphate; UDP-N-acetyl-D-mannosaminouronate; N-Acetylneuraminate 9-phosphate; D-Galactosamine 6-phosphate; UDP-6-sulfoquinovose; UDP-N-acetyl-D-galactosaminuronic acid; GDP-L-gulose; UDP-L-Ara4N; UDP-L-Ara4FN; UDP-L-Ara4O; Undecaprenyl phosphate alpha-L-Ara4FN; Undecaprenyl phosphate alpha-L-Ara4N; alpha-D-Arabinopyranose 1-phosphate; N-Acetylmuramic acid 6-phosphate; GDP-D-arabinopyranose; CDP-4-dehydro-3,6-dideoxy-D-glucose epimer; CDP-ascarylose; UDP-4-keto-rhamnose; N-Acetyl-alpha-D-galactosamine 1-phosphate; UDP-L-arabinofuranose; UDP-2,3-diacetamido-2,3-dideoxy-alpha-D-glucuronate; UDP-2,3-diacetamido-2,3-dideoxy-alpha-D-mannuronate; 1,6-Anhydro-N-acetyl-beta-muramate; UDP-2-acetamido-2,6-dideoxy-beta-L-arabino-hexos-4-ulose; UDP-4-amino-4,6-dideoxy-N-acetyl-beta-L-altrosamine; UDP-2,4-bis(acetamido)-2,4,6-trideoxy-beta-L-altropyranose; 2,4-Bis(acetamido)-2,4,6-trideoxy-beta-L-altropyranose; Pseudaminic acid; CMP-pseudaminic acid; UDP-N,N'-diacetylbacillosamine; UDP-2-acetamido-3-amino-2,3-dideoxy-alpha-D-glucuronate; UDP-2-acetamido-2-deoxy-alpha-D-ribo-hex-3-uluronate; N,N'-Diacetyllegionaminate; CMP-N,N'-diacetyllegionaminate; 2,4-Diacetamido-2,4,6-trideoxy-D-mannopyranose; GDP-4-amino-4,6-dideoxy-alpha-D-mannose; GDP-4-acetamido-4,6-dideoxy-alpha-D-mannose; 3-Deoxy-D-glycero-D-galacto-non-2-ulopyranosonate; N-Acetylmuramic acid alpha-1-phosphate; 3-Deoxy-D-glycero-D-galacto-non-2-ulopyranosonate 9-phosphate; CMP-3-deoxy-D-glycero-D-galacto-non-2-ulopyranosonate; alpha-D-Galactosamine 1-phosphate

Modules complete in this genome
GDP-Man biosynthesis, Man => GDP-Man (M01015)
GDP-L-Fuc biosynthesis, L-Fuc => GDP-L-Fuc (M01001)
GDP-Man biosynthesis, Fru-6P => GDP-Man (M01000)

Related pathways
Glycolysis / Gluconeogenesis; Pentose and glucuronate interconversions; Fructose and mannose metabolism; Galactose metabolism; Ascorbate and aldarate metabolism; Starch and sucrose metabolism; Polyketide sugar unit biosynthesis; Neomycin, kanamycin and gentamicin biosynthesis; Acarbose and validamycin biosynthesis; Lipopolysaccharide biosynthesis; Peptidoglycan biosynthesis
